Coenzyme A biosynthesis in Agrobacterium albertimagni AOL15

Class: Cofactor biosynthesis. Proteins placed by automatic annotation (unreviewed entries).

Sub-pathway: CoA from (R)-pantothenate
Step 1 of 5: pantothenate kinase (EC 2.7.1.33). Genes: coaA (QWE_00935, K2Q760)
  (R)-pantothenate + ATP = (R)-4'-phosphopantothenate + ADP + H(+) [RHEA:16373]
Step 3 of 5: phosphopantothenoylcysteine decarboxylase (EC 4.1.1.36); phosphopantothenate--cysteine ligase (CTP) (EC 6.3.2.5). Genes: coaBC (QWE_04948, K2Q5E9)
  N-[(R)-4-phosphopantothenoyl]-L-cysteine + H(+) = (R)-4'-phosphopantetheine + CO2 [RHEA:16793]
  (R)-4'-phosphopantothenate + L-cysteine + CTP = N-[(R)-4-phosphopantothenoyl]-L-cysteine + CMP + diphosphate + H(+) [RHEA:19397]
Step 4 of 5: pantetheine-phosphate adenylyltransferase (EC 2.7.7.3). Genes: coaD (QWE_18579, K2PYV2)
  (R)-4'-phosphopantetheine + ATP + H(+) = 3'-dephospho-CoA + diphosphate [RHEA:19801]
Step 5 of 5: dephospho-CoA kinase (EC 2.7.1.24). Genes: coaE (QWE_01100, K2PJM9)
  3'-dephospho-CoA + ATP = ADP + CoA + H(+) [RHEA:18245]
